Chitobiose Degradation (SMP0471478)

Organism: Neisseria subflava NJ9703
Category: Metabolite Pathway / Metabolic
Propagated by homology from SMP0002056

Description
Diacetylchitobiose (also known as N,N'-diacetylchitobiose and chitobiose) is a sole source of carbon for E.coli. PTS system mannitol-specific EIICBA component facilitates the imports of diacetylchitobiose as well as the phosphorylation to diacetylchitobiose 6'-phosphate. Later on, diacetylchitobiose 6'-phosphate is hydrolyzed to N-monoacetylchitobiose 6'-phosphate, which also produce acetic acid. N-monoacetylchitobiose 6'-phosphate undergoes further hydrolyzation to form N-Acetyl-D-Glucosamine 6-Phosphate and glucosamine by monoacetylchitobiose-6-phosphate hydrolase.

Proteins
1-deoxy-D-xylulose-5-phosphate synthase

Genes in the diagram
NEISUBOT_04496, dxs, NEISUBOT_03355, ptsN

Compounds and other labels in the diagram
Acetic acid; Diacetylchitobiose; Diacetylchitobiose-6-phosphate; Glucosamine; N'-monoacetylchitobiose-6'-phosphate; N-Acetyl-D-Glucosamine 6-Phosphate; NAD; Protein; Water